Organism: Nitrosomonas aestuarii. Proteins placed by automatic annotation (unreviewed entries).

Sub-pathway: L-valine from pyruvate
Step 1 of 4: acetolactate synthase (EC 2.2.1.6). Genes: SAMN05216302_1004100 (A0A1I3YQ61), SAMN05216302_1004101 (A0A1I3YQ79)
  2 pyruvate + H(+) = (2S)-2-acetolactate + CO2 [RHEA:25249]
Step 2 of 4: ketol-acid reductoisomerase (NADP(+)) (EC 1.1.1.86); ketol-acid reductoisomerase [NAD(P)(+)] (EC 1.1.1.383). Genes: ilvC (SAMN05216302_100499, A0A1I3YQ02)
  (2R)-2,3-dihydroxy-3-methylbutanoate + NADP(+) = (2S)-2-acetolactate + NADPH + H(+) [RHEA:22068]
  (2R,3R)-2,3-dihydroxy-3-methylpentanoate + NADP(+) = (S)-2-ethyl-2-hydroxy-3-oxobutanoate + NADPH + H(+) [RHEA:13493]
Step 3 of 4: dihydroxy-acid dehydratase (EC 4.2.1.9). Genes: ilvD (SAMN05216302_100565, A0A1I3Z4U2)
  (2R)-2,3-dihydroxy-3-methylbutanoate = 3-methyl-2-oxobutanoate + H2O [RHEA:24809]
  (2R,3R)-2,3-dihydroxy-3-methylpentanoate = (S)-3-methyl-2-oxopentanoate + H2O [RHEA:27694]
Step 4 of 4: branched-chain-amino-acid transaminase (EC 2.6.1.42). Genes: ilvE (SAMN05216302_100773, A0A1I3ZUU7)
  L-valine + 2-oxoglutarate = 3-methyl-2-oxobutanoate + L-glutamate [RHEA:24813]
  L-leucine + 2-oxoglutarate = 4-methyl-2-oxopentanoate + L-glutamate [RHEA:18321]
  L-isoleucine + 2-oxoglutarate = (S)-3-methyl-2-oxopentanoate + L-glutamate [RHEA:24801]

Pathway: L-valine biosynthesis (amino-acid biosynthesis) in Nitrosomonas aestuarii.
